Protein homeostasis > proteolysis > metallopeptidase activities > M48 families > zinc metalloprotease (STE24)
Punica granatum, MapMan bin assignment (PLAZA 5.0)

Identifier: 19.4.5.5.2
Parent bin: Protein homeostasis > proteolysis > metallopeptidase activities > M48 families

Genes assigned to this bin (1):
- PGR042G1058
